DNA replication in Photorhabdus asymbiotica subsp. asymbiotica ATCC 43949

Class: Genetic information processing. Proteins placed by automatic annotation (unreviewed entries).

Member: ribonucleoside-diphosphate reductase (EC 1.17.4.1). Genes: nrdE (PAU_03174, C7BH96), nrdF (PAU_03175, C7BH97), nrdA (PAU_01556, C7BRS8)
  a 2'-deoxyribonucleoside 5'-diphosphate + [thioredoxin]-disulfide + H2O = a ribonucleoside 5'-diphosphate + [thioredoxin]-dithiol [RHEA:23252]
Other members. Genes: nrdB (PAU_01555, B6VKT7)
